LOC107776190 targets (part 1 of 6)
Nicotiana tabacum, PlantRegMap

Genes with the motif in their promoter (10878):
ccmB, cox1, LOC107758915, LOC107758921, LOC107758923, LOC107758927, LOC107758928, LOC107758934, LOC107758939, LOC107758950, LOC107758956, LOC107758962, LOC107758967, LOC107758973, LOC107758996, LOC107759002, LOC107759009, LOC107759016, LOC107759021, LOC107759023, LOC107759030, LOC107759032, LOC107759035, LOC107759036, LOC107759038,
LOC107759049, LOC107759073, LOC107759074, LOC107759085, LOC107759088, LOC107759091, LOC107759096, LOC107759104, LOC107759105, LOC107759108, LOC107759109, LOC107759124, LOC107759134, LOC107759140, LOC107759158, LOC107759160, LOC107759186, LOC107759191, LOC107759201, LOC107759210, LOC107759214, LOC107759220, LOC107759223, LOC107759236, LOC107759263,
LOC107759270, LOC107759273, LOC107759278, LOC107759279, LOC107759280, LOC107759303, LOC107759305, LOC107759306, LOC107759308, LOC107759310, LOC107759311, LOC107759315, LOC107759322, LOC107759336, LOC107759341, LOC107759346, LOC107759356, LOC107759358, LOC107759360, LOC107759362, LOC107759379, LOC107759384, LOC107759397, LOC107759402, LOC107759404,
LOC107759405, LOC107759409, LOC107759414, LOC107759415, LOC107759417, LOC107759429, LOC107759448, LOC107759451, LOC107759457, LOC107759458, LOC107759459, LOC107759473, LOC107759475, LOC107759492, LOC107759493, LOC107759501, LOC107759508, LOC107759509, LOC107759518, LOC107759519, LOC107759521, LOC107759524, LOC107759526, LOC107759553, LOC107759557,
LOC107759559, LOC107759560, LOC107759572, LOC107759574, LOC107759578, LOC107759594, LOC107759599, LOC107759615, LOC107759621, LOC107759627, LOC107759628, LOC107759629, LOC107759636, LOC107759638, LOC107759642, LOC107759657, LOC107759662, LOC107759671, LOC107759674, LOC107759676, LOC107759682, LOC107759686, LOC107759687, LOC107759692, LOC107759702,
LOC107759730, LOC107759738, LOC107759744, LOC107759747, LOC107759761, LOC107759766, LOC107759771, LOC107759781, LOC107759782, LOC107759786, LOC107759787, LOC107759788, LOC107759802, LOC107759817, LOC107759853, LOC107759854, LOC107759860, LOC107759864, LOC107759886, LOC107759891, LOC107759894, LOC107759898, LOC107759909, LOC107759911, LOC107759916,
LOC107759918, LOC107759919, LOC107759927, LOC107759931, LOC107759932, LOC107759940, LOC107759960, LOC107759964, LOC107759966, LOC107759971, LOC107759976, LOC107759979, LOC107759990, LOC107759993, LOC107760005, LOC107760010, LOC107760018, LOC107760022, LOC107760025, LOC107760029, LOC107760035, LOC107760047, LOC107760054, LOC107760067, LOC107760090,
LOC107760091, LOC107760103, LOC107760110, LOC107760114, LOC107760121, LOC107760129, LOC107760132, LOC107760134, LOC107760135, LOC107760138, LOC107760158, LOC107760167, LOC107760169, LOC107760174, LOC107760175, LOC107760181, LOC107760183, LOC107760191, LOC107760198, LOC107760204, LOC107760214, LOC107760215, LOC107760232, LOC107760233, LOC107760236,
LOC107760241, LOC107760245, LOC107760249, LOC107760253, LOC107760257, LOC107760260, LOC107760262, LOC107760263, LOC107760264, LOC107760280, LOC107760282, LOC107760292, LOC107760307, LOC107760309, LOC107760314, LOC107760315, LOC107760318, LOC107760319, LOC107760324, LOC107760325, LOC107760335, LOC107760345, LOC107760347, LOC107760364, LOC107760367,
LOC107760370, LOC107760372, LOC107760378, LOC107760383, LOC107760401, LOC107760405, LOC107760422, LOC107760423, LOC107760426, LOC107760430, LOC107760447, LOC107760453, LOC107760456, LOC107760462, LOC107760482, LOC107760484, LOC107760485, LOC107760506, LOC107760508, LOC107760512, LOC107760522, LOC107760530, LOC107760533, LOC107760551, LOC107760558,
LOC107760559, LOC107760566, LOC107760568, LOC107760573, LOC107760576, LOC107760582, LOC107760585, LOC107760593, LOC107760597, LOC107760601, LOC107760604, LOC107760605, LOC107760617, LOC107760625, LOC107760649, LOC107760650, LOC107760653, LOC107760657, LOC107760666, LOC107760667, LOC107760674, LOC107760702, LOC107760715, LOC107760717, LOC107760721,
LOC107760723, LOC107760735, LOC107760738, LOC107760745, LOC107760748, LOC107760750, LOC107760761, LOC107760768, LOC107760786, LOC107760787, LOC107760789, LOC107760795, LOC107760799, LOC107760803, LOC107760824, LOC107760834, LOC107760843, LOC107760846, LOC107760849, LOC107760863, LOC107760866, LOC107760873, LOC107760874, LOC107760892, LOC107760895,
LOC107760899, LOC107760906, LOC107760951, LOC107760953, LOC107760960, LOC107760965, LOC107760966, LOC107760967, LOC107760970, LOC107760986, LOC107760988, LOC107761008, LOC107761012, LOC107761013, LOC107761018, LOC107761026, LOC107761032, LOC107761036, LOC107761046, LOC107761054, LOC107761056, LOC107761058, LOC107761071, LOC107761077, LOC107761081,
LOC107761086, LOC107761088, LOC107761091, LOC107761122, LOC107761133, LOC107761145, LOC107761147, LOC107761148, LOC107761155, LOC107761156, LOC107761157, LOC107761167, LOC107761171, LOC107761173, LOC107761175, LOC107761179, LOC107761196, LOC107761207, LOC107761227, LOC107761229, LOC107761231, LOC107761235, LOC107761237, LOC107761242, LOC107761247,
LOC107761258, LOC107761266, LOC107761274, LOC107761277, LOC107761281, LOC107761286, LOC107761295, LOC107761301, LOC107761307, LOC107761308, LOC107761318, LOC107761320, LOC107761333, LOC107761340, LOC107761346, LOC107761359, LOC107761374, LOC107761375, LOC107761381, LOC107761395, LOC107761397, LOC107761402, LOC107761404, LOC107761407, LOC107761411,
LOC107761414, LOC107761442, LOC107761451, LOC107761459, LOC107761463, LOC107761480, LOC107761483, LOC107761494, LOC107761499, LOC107761514, LOC107761522, LOC107761526, LOC107761531, LOC107761533, LOC107761538, LOC107761540, LOC107761546, LOC107761547, LOC107761565, LOC107761573, LOC107761575, LOC107761579, LOC107761615, LOC107761617, LOC107761620,
LOC107761626, LOC107761648, LOC107761656, LOC107761661, LOC107761702, LOC107761712, LOC107761717, LOC107761722, LOC107761730, LOC107761736, LOC107761738, LOC107761743, LOC107761744, LOC107761753, LOC107761766, LOC107761767, LOC107761776, LOC107761780, LOC107761784, LOC107761786, LOC107761787, LOC107761792, LOC107761794, LOC107761799, LOC107761809,
LOC107761814, LOC107761819, LOC107761825, LOC107761841, LOC107761846, LOC107761856, LOC107761861, LOC107761868, LOC107761869, LOC107761870, LOC107761874, LOC107761884, LOC107761892, LOC107761912, LOC107761925, LOC107761936, LOC107761941, LOC107761955, LOC107761956, LOC107761994, LOC107761995, LOC107761999, LOC107762000, LOC107762016, LOC107762024,
LOC107762039, LOC107762043, LOC107762060, LOC107762064, LOC107762086, LOC107762088, LOC107762095, LOC107762102, LOC107762122, LOC107762124, LOC107762129, LOC107762149, LOC107762155, LOC107762159, LOC107762170, LOC107762186, LOC107762188, LOC107762191, LOC107762203, LOC107762205, LOC107762206, LOC107762207, LOC107762211, LOC107762215, LOC107762217,
LOC107762220, LOC107762222, LOC107762223, LOC107762240, LOC107762242, LOC107762260, LOC107762262, LOC107762288, LOC107762301, LOC107762304, LOC107762311, LOC107762315, LOC107762320, LOC107762339, LOC107762360, LOC107762363, LOC107762365, LOC107762369, LOC107762383, LOC107762402, LOC107762416, LOC107762417, LOC107762420, LOC107762422, LOC107762424,
LOC107762432, LOC107762437, LOC107762452, LOC107762459, LOC107762466, LOC107762477, LOC107762483, LOC107762486, LOC107762494, LOC107762499, LOC107762504, LOC107762507, LOC107762510, LOC107762514, LOC107762527, LOC107762531, LOC107762534, LOC107762543, LOC107762548, LOC107762549, LOC107762564, LOC107762565, LOC107762572, LOC107762575, LOC107762578,
LOC107762580, LOC107762592, LOC107762593, LOC107762606, LOC107762627, LOC107762633, LOC107762634, LOC107762639, LOC107762641, LOC107762647, LOC107762649, LOC107762672, LOC107762681, LOC107762683, LOC107762687, LOC107762693, LOC107762699, LOC107762701, LOC107762714, LOC107762736, LOC107762739, LOC107762751, LOC107762763, LOC107762768, LOC107762770,
LOC107762773, LOC107762779, LOC107762785, LOC107762788, LOC107762794, LOC107762803, LOC107762808, LOC107762820, LOC107762843, LOC107762849, LOC107762851, LOC107762871, LOC107762878, LOC107762896, LOC107762905, LOC107762907, LOC107762928, LOC107762949, LOC107762951, LOC107762964, LOC107762967, LOC107762968, LOC107762970, LOC107762972, LOC107762976,
LOC107762986, LOC107762998, LOC107763006, LOC107763009, LOC107763011, LOC107763022, LOC107763033, LOC107763038, LOC107763040, LOC107763047, LOC107763057, LOC107763063, LOC107763075, LOC107763109, LOC107763128, LOC107763140, LOC107763141, LOC107763144, LOC107763152, LOC107763154, LOC107763161, LOC107763164, LOC107763167, LOC107763169, LOC107763187,
LOC107763188, LOC107763195, LOC107763202, LOC107763214, LOC107763225, LOC107763229, LOC107763233, LOC107763238, LOC107763270, LOC107763283, LOC107763287, LOC107763294, LOC107763299, LOC107763300, LOC107763303, LOC107763306, LOC107763317, LOC107763324, LOC107763331, LOC107763340, LOC107763349, LOC107763367, LOC107763369, LOC107763377, LOC107763383,
LOC107763385, LOC107763389, LOC107763393, LOC107763396, LOC107763397, LOC107763409, LOC107763410, LOC107763411, LOC107763417, LOC107763419, LOC107763424, LOC107763425, LOC107763430, LOC107763438, LOC107763452, LOC107763454, LOC107763457, LOC107763465, LOC107763469, LOC107763474, LOC107763479, LOC107763489, LOC107763493, LOC107763500, LOC107763518,
LOC107763521, LOC107763526, LOC107763529, LOC107763533, LOC107763534, LOC107763535, LOC107763537, LOC107763539, LOC107763544, LOC107763566, LOC107763568, LOC107763590, LOC107763593, LOC107763594, LOC107763605, LOC107763606, LOC107763607, LOC107763608, LOC107763624, LOC107763627, LOC107763641, LOC107763657, LOC107763669, LOC107763675, LOC107763683,
LOC107763687, LOC107763688, LOC107763689, LOC107763690, LOC107763692, LOC107763693, LOC107763703, LOC107763706, LOC107763707, LOC107763725, LOC107763728, LOC107763732, LOC107763733, LOC107763734, LOC107763745, LOC107763748, LOC107763749, LOC107763756, LOC107763761, LOC107763764, LOC107763769, LOC107763770, LOC107763771, LOC107763772, LOC107763777,
LOC107763781, LOC107763786, LOC107763790, LOC107763794, LOC107763800, LOC107763801, LOC107763805, LOC107763807, LOC107763814, LOC107763815, LOC107763816, LOC107763819, LOC107763837, LOC107763842, LOC107763856, LOC107763863, LOC107763865, LOC107763866, LOC107763875, LOC107763876, LOC107763877, LOC107763889, LOC107763892, LOC107763927, LOC107763939,
LOC107763962, LOC107763970, LOC107763972, LOC107763973, LOC107763982, LOC107763985, LOC107763986, LOC107763994, LOC107763995, LOC107764000, LOC107764017, LOC107764026, LOC107764037, LOC107764041, LOC107764048, LOC107764071, LOC107764076, LOC107764079, LOC107764084, LOC107764091, LOC107764105, LOC107764109, LOC107764113, LOC107764117, LOC107764124,
LOC107764131, LOC107764132, LOC107764136, LOC107764167, LOC107764169, LOC107764171, LOC107764181, LOC107764185, LOC107764189, LOC107764192, LOC107764195, LOC107764196, LOC107764201, LOC107764208, LOC107764225, LOC107764241, LOC107764244, LOC107764253, LOC107764263, LOC107764296, LOC107764297, LOC107764311, LOC107764328, LOC107764332, LOC107764333,
LOC107764345, LOC107764346, LOC107764351, LOC107764352, LOC107764355, LOC107764360, LOC107764379, LOC107764380, LOC107764384, LOC107764399, LOC107764402, LOC107764405, LOC107764424, LOC107764434, LOC107764448, LOC107764454, LOC107764456, LOC107764458, LOC107764468, LOC107764473, LOC107764483, LOC107764497, LOC107764506, LOC107764511, LOC107764512,
LOC107764518, LOC107764535, LOC107764541, LOC107764550, LOC107764581, LOC107764582, LOC107764594, LOC107764606, LOC107764607, LOC107764609, LOC107764615, LOC107764623, LOC107764626, LOC107764638, LOC107764642, LOC107764648, LOC107764658, LOC107764665, LOC107764668, LOC107764675, LOC107764683, LOC107764684, LOC107764685, LOC107764693, LOC107764699,
LOC107764700, LOC107764709, LOC107764725, LOC107764734, LOC107764753, LOC107764757, LOC107764760, LOC107764782, LOC107764788, LOC107764791, LOC107764796, LOC107764818, LOC107764820, LOC107764822, LOC107764831, LOC107764837, LOC107764844, LOC107764845, LOC107764847, LOC107764854, LOC107764857, LOC107764863, LOC107764890, LOC107764892, LOC107764894,
LOC107764939, LOC107764946, LOC107764955, LOC107764963, LOC107764979, LOC107764986, LOC107764987, LOC107764992, LOC107765002, LOC107765007, LOC107765019, LOC107765028, LOC107765031, LOC107765036, LOC107765044, LOC107765045, LOC107765046, LOC107765049, LOC107765052, LOC107765063, LOC107765079, LOC107765097, LOC107765108, LOC107765111, LOC107765114,
LOC107765116, LOC107765122, LOC107765137, LOC107765147, LOC107765158, LOC107765168, LOC107765176, LOC107765178, LOC107765185, LOC107765195, LOC107765196, LOC107765200, LOC107765201, LOC107765207, LOC107765219, LOC107765220, LOC107765221, LOC107765222, LOC107765223, LOC107765227, LOC107765239, LOC107765248, LOC107765264, LOC107765276, LOC107765281,
LOC107765287, LOC107765300, LOC107765324, LOC107765333, LOC107765334, LOC107765347, LOC107765348, LOC107765360, LOC107765369, LOC107765372, LOC107765379, LOC107765381, LOC107765389, LOC107765392, LOC107765393, LOC107765402, LOC107765404, LOC107765406, LOC107765409, LOC107765411, LOC107765423, LOC107765431, LOC107765439, LOC107765445, LOC107765447,
LOC107765461, LOC107765468, LOC107765484, LOC107765490, LOC107765495, LOC107765500, LOC107765501, LOC107765518, LOC107765519, LOC107765520, LOC107765525, LOC107765533, LOC107765551, LOC107765557, LOC107765559, LOC107765563, LOC107765564, LOC107765570, LOC107765572, LOC107765578, LOC107765579, LOC107765602, LOC107765618, LOC107765624, LOC107765647,
LOC107765648, LOC107765663, LOC107765664, LOC107765675, LOC107765680, LOC107765685, LOC107765691, LOC107765699, LOC107765702, LOC107765704, LOC107765707, LOC107765712, LOC107765713, LOC107765728, LOC107765731, LOC107765741, LOC107765747, LOC107765748, LOC107765756, LOC107765758, LOC107765762, LOC107765764, LOC107765765, LOC107765769, LOC107765773,
LOC107765789, LOC107765793, LOC107765809, LOC107765812, LOC107765814, LOC107765816, LOC107765821, LOC107765825, LOC107765830, LOC107765836, LOC107765842, LOC107765843, LOC107765844, LOC107765883, LOC107765887, LOC107765890, LOC107765894, LOC107765902, LOC107765903, LOC107765907, LOC107765913, LOC107765924, LOC107765962, LOC107765970, LOC107765971,
LOC107765977, LOC107765981, LOC107765984, LOC107765986, LOC107765994, LOC107766014, LOC107766020, LOC107766039, LOC107766061, LOC107766068, LOC107766079, LOC107766082, LOC107766083, LOC107766101, LOC107766105, LOC107766107, LOC107766108, LOC107766117, LOC107766125, LOC107766139, LOC107766144, LOC107766150, LOC107766152, LOC107766155, LOC107766156,
LOC107766159, LOC107766190, LOC107766197, LOC107766216, LOC107766218, LOC107766230, LOC107766233, LOC107766238, LOC107766244, LOC107766256, LOC107766276, LOC107766285, LOC107766289, LOC107766293, LOC107766295, LOC107766297, LOC107766304, LOC107766315, LOC107766322, LOC107766332, LOC107766333, LOC107766339, LOC107766350, LOC107766357, LOC107766366,
LOC107766372, LOC107766385, LOC107766401, LOC107766404, LOC107766411, LOC107766414, LOC107766415, LOC107766416, LOC107766421, LOC107766427, LOC107766429, LOC107766432, LOC107766441, LOC107766443, LOC107766445, LOC107766448, LOC107766454, LOC107766460, LOC107766462, LOC107766463, LOC107766465, LOC107766477, LOC107766481, LOC107766488, LOC107766489,
LOC107766493, LOC107766513, LOC107766515, LOC107766519, LOC107766536, LOC107766547, LOC107766555, LOC107766559, LOC107766567, LOC107766569, LOC107766580, LOC107766585, LOC107766591, LOC107766592, LOC107766595, LOC107766596, LOC107766599, LOC107766600, LOC107766602, LOC107766604, LOC107766615, LOC107766627, LOC107766628, LOC107766631, LOC107766632,
LOC107766639, LOC107766656, LOC107766663, LOC107766666, LOC107766675, LOC107766685, LOC107766695, LOC107766697, LOC107766699, LOC107766701, LOC107766702, LOC107766709, LOC107766713, LOC107766719, LOC107766722, LOC107766726, LOC107766728, LOC107766729, LOC107766737, LOC107766738, LOC107766743, LOC107766760, LOC107766768, LOC107766784, LOC107766787,
LOC107766793, LOC107766797, LOC107766804, LOC107766807, LOC107766808, LOC107766817, LOC107766819, LOC107766824, LOC107766825, LOC107766828, LOC107766843, LOC107766845, LOC107766855, LOC107766868, LOC107766871, LOC107766872, LOC107766887, LOC107766893, LOC107766896, LOC107766897, LOC107766900, LOC107766909, LOC107766913, LOC107766914, LOC107766916,
LOC107766919, LOC107766921, LOC107766924, LOC107766931, LOC107766932, LOC107766940, LOC107766947, LOC107766951, LOC107766954, LOC107766956, LOC107766959, LOC107766961, LOC107766962, LOC107766963, LOC107766964, LOC107766970, LOC107766973, LOC107766978, LOC107766982, LOC107766986, LOC107766996, LOC107767000, LOC107767030, LOC107767040, LOC107767044,
LOC107767055, LOC107767063, LOC107767082, LOC107767084, LOC107767091, LOC107767098, LOC107767101, LOC107767108, LOC107767112, LOC107767118, LOC107767125, LOC107767130, LOC107767142, LOC107767146, LOC107767149, LOC107767150, LOC107767156, LOC107767159, LOC107767162, LOC107767163, LOC107767166, LOC107767185, LOC107767204, LOC107767205, LOC107767221,
LOC107767229, LOC107767230, LOC107767237, LOC107767245, LOC107767272, LOC107767288, LOC107767293, LOC107767294, LOC107767310, LOC107767314, LOC107767319, LOC107767321, LOC107767322, LOC107767323, LOC107767334, LOC107767336, LOC107767339, LOC107767342, LOC107767344, LOC107767345, LOC107767352, LOC107767378, LOC107767387, LOC107767395, LOC107767405,
LOC107767407, LOC107767410, LOC107767415, LOC107767423, LOC107767444, LOC107767447, LOC107767457, LOC107767474, LOC107767481, LOC107767496, LOC107767501, LOC107767504, LOC107767505, LOC107767509, LOC107767521, LOC107767525, LOC107767526, LOC107767538, LOC107767547, LOC107767570, LOC107767579, LOC107767580, LOC107767581, LOC107767585, LOC107767591,
LOC107767592, LOC107767603, LOC107767605, LOC107767619, LOC107767622, LOC107767627, LOC107767637, LOC107767646, LOC107767647, LOC107767650, LOC107767651, LOC107767656, LOC107767665, LOC107767694, LOC107767695, LOC107767707, LOC107767719, LOC107767732, LOC107767742, LOC107767757, LOC107767761, LOC107767777, LOC107767782, LOC107767787, LOC107767790,
LOC107767811, LOC107767812, LOC107767827, LOC107767830, LOC107767834, LOC107767850, LOC107767853, LOC107767858, LOC107767860, LOC107767872, LOC107767874, LOC107767877, LOC107767881, LOC107767892, LOC107767894, LOC107767904, LOC107767916, LOC107767918, LOC107767930, LOC107767931, LOC107767932, LOC107767955, LOC107767964, LOC107767968, LOC107767970,
LOC107767971, LOC107767974, LOC107767977, LOC107767980, LOC107767982, LOC107767990, LOC107767995, LOC107768003, LOC107768010, LOC107768012, LOC107768015, LOC107768017, LOC107768018, LOC107768019, LOC107768020, LOC107768040, LOC107768055, LOC107768061, LOC107768063, LOC107768073, LOC107768078, LOC107768079, LOC107768081, LOC107768084, LOC107768087,
LOC107768091, LOC107768095, LOC107768105, LOC107768106, LOC107768108, LOC107768117, LOC107768118, LOC107768119, LOC107768127, LOC107768136, LOC107768137, LOC107768145, LOC107768149, LOC107768153, LOC107768160, LOC107768163, LOC107768167, LOC107768185, LOC107768192, LOC107768195, LOC107768199, LOC107768203, LOC107768209, LOC107768210, LOC107768215,
LOC107768217, LOC107768218, LOC107768222, LOC107768227, LOC107768229, LOC107768234, LOC107768236, LOC107768238, LOC107768239, LOC107768241, LOC107768262, LOC107768286, LOC107768301, LOC107768320, LOC107768322, LOC107768328, LOC107768332, LOC107768344, LOC107768353, LOC107768356, LOC107768358, LOC107768360, LOC107768362, LOC107768369, LOC107768400,
LOC107768401, LOC107768404, LOC107768408, LOC107768415, LOC107768417, LOC107768418, LOC107768420, LOC107768422, LOC107768423, LOC107768447, LOC107768448, LOC107768451, LOC107768460, LOC107768463, LOC107768485, LOC107768489, LOC107768492, LOC107768495, LOC107768500, LOC107768501, LOC107768505, LOC107768506, LOC107768507, LOC107768512, LOC107768519,
LOC107768544, LOC107768545, LOC107768561, LOC107768566, LOC107768570, LOC107768579, LOC107768580, LOC107768590, LOC107768596, LOC107768598, LOC107768601, LOC107768606, LOC107768615, LOC107768627, LOC107768645, LOC107768653, LOC107768664, LOC107768679, LOC107768692, LOC107768693, LOC107768700, LOC107768703, LOC107768712, LOC107768719, LOC107768727,
LOC107768740, LOC107768745, LOC107768748, LOC107768750, LOC107768759, LOC107768763, LOC107768764, LOC107768768, LOC107768780, LOC107768782, LOC107768783, LOC107768786, LOC107768790, LOC107768791, LOC107768792, LOC107768794, LOC107768797, LOC107768804, LOC107768807, LOC107768813, LOC107768814, LOC107768819, LOC107768821, LOC107768823, LOC107768845,
LOC107768849, LOC107768852, LOC107768864, LOC107768867, LOC107768879, LOC107768887, LOC107768889, LOC107768892, LOC107768917, LOC107768923, LOC107768926, LOC107768928, LOC107768953, LOC107768954, LOC107768960, LOC107768966, LOC107768967, LOC107768971, LOC107768977, LOC107768985, LOC107768986, LOC107768991, LOC107768993, LOC107768996, LOC107769000,
LOC107769001, LOC107769015, LOC107769021, LOC107769024, LOC107769029, LOC107769034, LOC107769036, LOC107769045, LOC107769047, LOC107769050, LOC107769061, LOC107769063, LOC107769066, LOC107769075, LOC107769080, LOC107769086, LOC107769099, LOC107769101, LOC107769108, LOC107769112, LOC107769119, LOC107769120, LOC107769129, LOC107769133, LOC107769156,
LOC107769170, LOC107769174, LOC107769177, LOC107769188, LOC107769191, LOC107769194, LOC107769196, LOC107769204, LOC107769213, LOC107769218, LOC107769243, LOC107769248, LOC107769250, LOC107769254, LOC107769256, LOC107769264, LOC107769265, LOC107769266, LOC107769290, LOC107769298, LOC107769302, LOC107769309, LOC107769311, LOC107769312, LOC107769314,
LOC107769317, LOC107769329, LOC107769340, LOC107769347, LOC107769356, LOC107769381, LOC107769385, LOC107769394, LOC107769399, LOC107769404, LOC107769405, LOC107769438, LOC107769444, LOC107769446, LOC107769449, LOC107769453, LOC107769455, LOC107769469, LOC107769474, LOC107769487, LOC107769491, LOC107769505, LOC107769507, LOC107769512, LOC107769517,
LOC107769519, LOC107769525, LOC107769530, LOC107769538, LOC107769545, LOC107769561, LOC107769562, LOC107769566, LOC107769569, LOC107769578, LOC107769586, LOC107769587, LOC107769593, LOC107769604, LOC107769607, LOC107769608, LOC107769612, LOC107769621, LOC107769625, LOC107769641, LOC107769646, LOC107769649, LOC107769655, LOC107769664, LOC107769665,
LOC107769666, LOC107769680, LOC107769682, LOC107769689, LOC107769694, LOC107769700, LOC107769717, LOC107769719, LOC107769728, LOC107769735, LOC107769743, LOC107769748, LOC107769758, LOC107769763, LOC107769784, LOC107769786, LOC107769788, LOC107769792, LOC107769795, LOC107769802, LOC107769812, LOC107769820, LOC107769844, LOC107769850, LOC107769852,
LOC107769856, LOC107769861, LOC107769864, LOC107769867, LOC107769883, LOC107769884, LOC107769900, LOC107769924, LOC107769931, LOC107769949, LOC107769959, LOC107769960, LOC107769961, LOC107769963, LOC107769974, LOC107769979, LOC107769984, LOC107770000, LOC107770010, LOC107770013, LOC107770014, LOC107770017, LOC107770024, LOC107770038, LOC107770042,
LOC107770056, LOC107770063, LOC107770064, LOC107770088, LOC107770090, LOC107770092, LOC107770099, LOC107770103, LOC107770114, LOC107770115, LOC107770118, LOC107770125, LOC107770129, LOC107770131, LOC107770135, LOC107770151, LOC107770173, LOC107770174, LOC107770183, LOC107770186, LOC107770199, LOC107770221, LOC107770222, LOC107770229, LOC107770252,
LOC107770263, LOC107770267, LOC107770282, LOC107770285, LOC107770296, LOC107770300, LOC107770309, LOC107770310, LOC107770317, LOC107770330, LOC107770331, LOC107770335, LOC107770338, LOC107770339, LOC107770340, LOC107770342, LOC107770357, LOC107770384, LOC107770385, LOC107770386, LOC107770387, LOC107770394, LOC107770398, LOC107770399, LOC107770408,
LOC107770411, LOC107770412, LOC107770420, LOC107770423, LOC107770427, LOC107770430, LOC107770439, LOC107770440, LOC107770441, LOC107770446, LOC107770450, LOC107770452, LOC107770453, LOC107770458, LOC107770468, LOC107770474, LOC107770490, LOC107770491, LOC107770503, LOC107770508, LOC107770517, LOC107770522, LOC107770525, LOC107770528, LOC107770532,
LOC107770534, LOC107770535, LOC107770542, LOC107770547, LOC107770551, LOC107770552, LOC107770564, LOC107770579, LOC107770581, LOC107770585, LOC107770593, LOC107770594, LOC107770598, LOC107770605, LOC107770609, LOC107770612, LOC107770613, LOC107770619, LOC107770623, LOC107770646, LOC107770647, LOC107770673, LOC107770676, LOC107770678, LOC107770685,
LOC107770706, LOC107770708, LOC107770718, LOC107770729, LOC107770736, LOC107770739, LOC107770740, LOC107770748, LOC107770753, LOC107770769, LOC107770788, LOC107770789, LOC107770797, LOC107770812, LOC107770816, LOC107770818, LOC107770830, LOC107770850, LOC107770859, LOC107770869, LOC107770876, LOC107770877, LOC107770879, LOC107770885, LOC107770886,
LOC107770898, LOC107770903, LOC107770914, LOC107770920, LOC107770930, LOC107770950, LOC107770969, LOC107770974, LOC107770979, LOC107771000, LOC107771012, LOC107771019, LOC107771023, LOC107771034, LOC107771039, LOC107771049, LOC107771059, LOC107771063, LOC107771065, LOC107771067, LOC107771072, LOC107771081, LOC107771093, LOC107771097, LOC107771106,
LOC107771111, LOC107771120, LOC107771125, LOC107771129, LOC107771130, LOC107771131, LOC107771134, LOC107771137, LOC107771141, LOC107771143, LOC107771153, LOC107771167, LOC107771169, LOC107771170, LOC107771173, LOC107771179, LOC107771184, LOC107771190, LOC107771193, LOC107771216, LOC107771224, LOC107771227, LOC107771240, LOC107771243, LOC107771244,
LOC107771248, LOC107771287, LOC107771299, LOC107771314, LOC107771323, LOC107771329, LOC107771347, LOC107771353, LOC107771357, LOC107771362, LOC107771371, LOC107771374, LOC107771377, LOC107771379, LOC107771391, LOC107771396, LOC107771401, LOC107771406, LOC107771413, LOC107771438, LOC107771444, LOC107771445, LOC107771446, LOC107771450, LOC107771471
